Purine nucleoside salvage in Sphingomonas dokdonensis

Class: Purine metabolism. Proteins placed by automatic annotation (unreviewed entries).

Member: purine-nucleoside phosphorylase (EC 2.4.2.1). Genes: mtnP (SPDO_08370, A0A245ZW22)
  a purine D-ribonucleoside + phosphate = a purine nucleobase + alpha-D-ribose 1-phosphate [RHEA:19805]
